Tricarboxylic acid cycle in Fulvimarina manganoxydans

Class: Carbohydrate metabolism. Proteins placed by automatic annotation (unreviewed entries).

Sub-pathway: isocitrate from oxaloacetate
Step 1 of 2: citrate synthase (unknown stereospecificity) (EC 2.3.3.16); citrate (Si)-synthase (EC 2.3.3.1). Genes: SAMN06297251_11682 (A0A1W2DNH8)
  oxaloacetate + acetyl-CoA + H2O = citrate + CoA + H(+) [RHEA:16845]
Step 2 of 2: aconitate hydratase (EC 4.2.1.3); 2-methylisocitrate dehydratase (EC 4.2.1.99). Genes: SAMN06297251_102194 (A0A1W1Z576)
  citrate = D-threo-isocitrate [RHEA:10336]
  (2S,3R)-3-hydroxybutane-1,2,3-tricarboxylate = 2-methyl-cis-aconitate + H2O [RHEA:17941]

Sub-pathway: succinate from succinyl-CoA (ligase route)
Step 1 of 1: succinate--CoA ligase (ADP-forming) (EC 6.2.1.5); succinate--CoA ligase (GDP-forming) (EC 6.2.1.4). Genes: sucD (SAMN06297251_103291, A0A1W2A1B9), sucD (SAMN06297251_11585, A0A1W2DIU8)
  succinate + ATP + CoA = succinyl-CoA + ADP + phosphate [RHEA:17661]
  GTP + succinate + CoA = succinyl-CoA + GDP + phosphate [RHEA:22120]
Step 1 of 1: succinate--CoA ligase (ADP-forming) (EC 6.2.1.5); succinate--CoA ligase (GDP-forming) (EC 6.2.1.4); malate--CoA ligase (EC 6.2.1.9). Genes: sucC (SAMN06297251_103288, A0A1W2A132), sucC (SAMN06297251_11586, A0A1W2DK34)
  succinate + ATP + CoA = succinyl-CoA + ADP + phosphate [RHEA:17661]
  GTP + succinate + CoA = succinyl-CoA + GDP + phosphate [RHEA:22120]
  (S)-malate + ATP + CoA = (S)-malyl-CoA + ADP + phosphate [RHEA:26193]

Sub-pathway: fumarate from succinate (eukaryal route)
Step 1 of 1: succinate dehydrogenase (EC 1.3.5.1). Genes: SAMN06297251_10738 (A0A1W2BQG4), SAMN06297251_1225 (A0A1W2E6U0)
  a quinone + succinate = fumarate + a quinol [RHEA:40523]

Sub-pathway: (S)-malate from fumarate
Step 1 of 1: fumarate hydratase (EC 4.2.1.2). Genes: fumC (SAMN06297251_107102, A0A1W2BSP0)
  (S)-malate = fumarate + H2O [RHEA:12460]

Not placed at a step:
Other members. Genes: SAMN06297251_102363 (A0A1W1ZEF0), SAMN06297251_10737 (A0A1W2BPR4)
